Threonine biosynthesis in Parageobacillus thermoglucosidasius NCIMB 11955

Genome GCF_001700985.1 (Bacilli); 2 of 3 orthologous groups present.

- ThrB, Homoserine kinase (COG0083; EC 2.7.1.39): BCV53_RS00210 (WP_013400076.1, 304 aa)
  L-homoserine + ATP = O-phospho-L-homoserine + ADP + H(+)
- ThrC, Threonine synthase (COG0498; EC 4.2.3.1): BCV53_RS00215 (WP_042385175.1, 353 aa), BCV53_RS01930 (WP_042384790.1, 408 aa)
  O-phospho-L-homoserine + H2O = L-threonine + phosphate
Not found in this genome: SrkA (COG2334)
